Tetrahydrofolate biosynthesis in Bacteroides fluxus YIT 12057

Class: Cofactor biosynthesis. Proteins placed by automatic annotation (unreviewed entries).

Sub-pathway: 2-amino-4-hydroxy-6-hydroxymethyl-7,8-dihydropteridine diphosphate from 7,8-dihydroneopterin triphosphate
Step 3 of 4: dihydroneopterin aldolase (EC 4.1.2.25). Genes: HMPREF9446_00243 (F3PNF7)
  7,8-dihydroneopterin = 6-hydroxymethyl-7,8-dihydropterin + glycolaldehyde [RHEA:10540]

Sub-pathway: 5,6,7,8-tetrahydrofolate from 7,8-dihydrofolate
Step 1 of 1: dihydrofolate reductase (EC 1.5.1.3). Genes: HMPREF9446_01187 (F3PR38)
  (6S)-5,6,7,8-tetrahydrofolate + NADP(+) = 7,8-dihydrofolate + NADPH + H(+) [RHEA:15009]

Not placed at a step:
Other members. Genes: HMPREF9446_00026 (F3PMU0), HMPREF9446_02587 (F3PV13)
